Organism: Hydrocarboniphaga effusa AP103. Proteins placed by automatic annotation (unreviewed entries).

Sub-pathway: D-alanine from L-alanine
Step 1 of 1: alanine racemase (EC 5.1.1.1). Genes: WQQ_46530 (I8T3D3)
  L-alanine = D-alanine [RHEA:20249]

Pathway: D-alanine biosynthesis (amino-acid biosynthesis) in Hydrocarboniphaga effusa AP103.
